MapMan bin: Nutrient uptake > metal homeostasis > copper > regulation > copper homeostasis co-regulator (KIN17)
Species: Helianthus annuus
Database: MapMan bin assignment (PLAZA 5.0)
Identifier: 25.4.3.1.2
Parent bin: Nutrient uptake > metal homeostasis > copper > regulation

Genes assigned to this bin (1):
- HanXRQChr08g0234751
